CDP-diacylglycerol biosynthesis in Legionella worsleiensis

Class: Phospholipid metabolism. Proteins placed by automatic annotation (unreviewed entries).

Sub-pathway: CDP-diacylglycerol from sn-glycerol 3-phosphate
Step 3 of 3: phosphatidate cytidylyltransferase (EC 2.7.7.41). Genes: Lwor_1078 (A0A0W1AFQ7)
  a 1,2-diacyl-sn-glycero-3-phosphate + CTP + H(+) = a CDP-1,2-diacyl-sn-glycerol + diphosphate [RHEA:16229]
